# Galactose metabolism - Peribacillus butanolivorans
KEGG pathway pbut00052
Organism: Peribacillus butanolivorans (Prokaryotes > Bacteria > Bacilli > Peribacillus)
The steps and any description are KEGG's general ones. This genome's genes are matched to them by orthology.
Class: Metabolism > Carbohydrate metabolism

## Galactose degradation, Leloir pathway, galactose => alpha-D-glucose-1P (module M00632, partly present)
1. D-Galactose <=> alpha-D-Galactose (R10619, EC 5.1.3.3). Catalysed by aldose 1-epimerase: DTO10_19100.
2. alpha-D-Galactose => alpha-D-Galactose 1-phosphate. Reaction R01092. No gene is listed for this step.
3. alpha-D-Galactose 1-phosphate + UDP-glucose <=> UDP-alpha-D-galactose + D-Glucose 1-phosphate. Reaction R00955. No gene is listed for this step.
4. UDP-alpha-D-galactose <=> UDP-glucose. UDP-glucose <=> UDP-alpha-D-galactose (R00291, EC 5.1.3.2). Catalysed by UDP-glucose 4-epimerase: DTO10_03940, galE (DTO10_07975).

## Further reactions
* D-Galactonate => 2-Dehydro-3-deoxy-D-galactonate. D-Galactonate <=> 2-Dehydro-3-deoxy-D-galactonate + H2O (R03033, EC 4.2.1.6). Catalysed by galactonate dehydratase: DTO10_00790.
* D-Tagatose 6-phosphate <=> D-Tagatose 1,6-bisphosphate. D-Tagatose 6-phosphate + ATP <=> D-Tagatose 1,6-bisphosphate + ADP (R03236, EC 2.7.1.11). Catalysed by 6-phosphofructokinase 1: pfkA (DTO10_05075).
* D-Tagatose 6-phosphate <=> D-Tagatose 1,6-bisphosphate. CTP + D-Tagatose 6-phosphate <=> CDP + D-Tagatose 1,6-bisphosphate (R03237, EC 2.7.1.11). Catalysed by 6-phosphofructokinase 1: pfkA.
* D-Tagatose 6-phosphate <=> D-Tagatose 1,6-bisphosphate. UTP + D-Tagatose 6-phosphate <=> UDP + D-Tagatose 1,6-bisphosphate (R03238, EC 2.7.1.11). Catalysed by 6-phosphofructokinase 1: pfkA.
* D-Tagatose 6-phosphate <=> D-Tagatose 1,6-bisphosphate. ITP + D-Tagatose 6-phosphate <=> IDP + D-Tagatose 1,6-bisphosphate (R03239, EC 2.7.1.11). Catalysed by 6-phosphofructokinase 1: pfkA.
* Galactitol => Galactitol 1-phosphate. Galactitol + Protein N(pi)-phospho-L-histidine <=> Galactitol 1-phosphate + Protein histidine (R05570, EC 2.7.1.200). Catalysed by galactitol PTS system EIIC component: DTO10_25455.
* alpha-D-Glucose <=> alpha-D-Glucose 6-phosphate. ATP + alpha-D-Glucose <=> ADP + alpha-D-Glucose 6-phosphate (R01786, EC 2.7.1.2). Catalysed by glucokinase: DTO10_03245, DTO10_12590, DTO10_13415.
* Sucrose => D-Glucose + D-Fructose. Sucrose + H2O <=> D-Fructose + D-Glucose (R00801, EC 3.2.1.10, 3.2.1.20). Catalysed by oligo-1,6-glucosidase: DTO10_09690; alpha-glucosidase: DTO10_18505.
* D-Glucose 1-phosphate <=> UDP-glucose. UTP + D-Glucose 1-phosphate <=> Diphosphate + UDP-glucose (R00289, EC 2.7.7.9). Catalysed by UTP--glucose-1-phosphate uridylyltransferase: galU (DTO10_04020), galU (DTO10_07830), galU (DTO10_07985).
* D-Glucose 1-phosphate <=> alpha-D-Glucose 6-phosphate (R00959, EC 5.4.2.2). Catalysed by phosphoglucomutase: DTO10_17145.
